Protein lipoylation via exogenous pathway in Mycoplasmopsis gallinacea

Class: Protein modification. Proteins placed by automatic annotation (unreviewed entries).

Sub-pathway: protein N(6)-(lipoyl)lysine from lipoate
Step 1 of 2: lipoate--protein ligase (EC 6.3.1.20). Genes: lplA (NCTC10183_00489, A0A449A3B4)
  L-lysyl-[lipoyl-carrier protein] + (R)-lipoate + ATP = N(6)-[(R)-lipoyl]-L-lysyl-[lipoyl-carrier protein] + AMP + diphosphate + H(+) [RHEA:49288]
